Pentose phosphate pathway in Ascochyta rabiei

Class: Carbohydrate degradation. Proteins placed by automatic annotation (unreviewed entries).

Sub-pathway: D-ribose 5-phosphate from D-ribulose 5-phosphate (non-oxidative stage)
Step 1 of 1: ribose-5-phosphate isomerase (EC 5.3.1.6). Genes: ST47_g4886 (A0A163EXF0)
  aldehydo-D-ribose 5-phosphate = D-ribulose 5-phosphate [RHEA:14657]

Sub-pathway: D-glyceraldehyde 3-phosphate and beta-D-fructose 6-phosphate from D-ribose 5-phosphate and D-xylulose 5-phosphate (non-oxidative stage)
Step 2 of 3: transaldolase (EC 2.2.1.2). Genes: ST47_g6419 (A0A163CE82)
  D-sedoheptulose 7-phosphate + D-glyceraldehyde 3-phosphate = D-erythrose 4-phosphate + beta-D-fructose 6-phosphate [RHEA:17053]

Sub-pathway: D-ribulose 5-phosphate from D-glucose 6-phosphate (oxidative stage)
Step 1 of 3: glucose-6-phosphate dehydrogenase (NADP(+)) (EC 1.1.1.49); glucose-6-phosphate dehydrogenase [NAD(P)(+)] (EC 1.1.1.363). Genes: ST47_g8716 (A0A162YQC6)
  D-glucose 6-phosphate + NADP(+) = 6-phospho-D-glucono-1,5-lactone + NADPH + H(+) [RHEA:15841]
Step 2 of 3: 6-phosphogluconolactonase (EC 3.1.1.31). Genes: ST47_g8947 (A0A162Y8H0)
  6-phospho-D-glucono-1,5-lactone + H2O = 6-phospho-D-gluconate + H(+) [RHEA:12556]
Step 3 of 3: phosphogluconate dehydrogenase (NADP(+)-dependent, decarboxylating) (EC 1.1.1.44). Genes: ST47_g3434 (A0A163HKJ5), ST47_g1075 (A0A163LGC4)
  6-phospho-D-gluconate + NADP(+) = D-ribulose 5-phosphate + CO2 + NADPH [RHEA:10116]

Sub-pathway: D-xylulose 5-phosphate from D-ribulose 5-phosphate (non-oxidative stage)
Step 1 of 1: ribulose-phosphate 3-epimerase (EC 5.1.3.1). Genes: ST47_g3253 (A0A163I527)
  D-ribulose 5-phosphate = D-xylulose 5-phosphate [RHEA:13677]
